# Glyoxylate and dicarboxylate metabolism - Sulfitobacter donghicola
KEGG pathway sdo00630
Organism: Sulfitobacter donghicola (Prokaryotes > Bacteria > Alphaproteobacteria > Sulfitobacter)
Genes are placed on KEGG's reference pathway by orthology. The organism may not use every step.
Class: Metabolism > Carbohydrate metabolism

Glyoxylate cycle (module M00012, partly present)
(1) Acetyl-CoA + Oxaloacetate <=> Citrate. Citrate + CoA <=> Acetyl-CoA + H2O + Oxaloacetate (R00351, EC 2.3.3.1). Catalysed by citrate synthase: SD1155_10490.
(2) Citrate <=> cis-Aconitate. Citrate <=> cis-Aconitate + H2O (R01325, EC 4.2.1.3). Catalysed by aconitate hydratase: acnA (SD1155_08910).
(3) cis-Aconitate <=> Isocitrate. Isocitrate <=> cis-Aconitate + H2O (R01900, EC 4.2.1.3). Catalysed by aconitate hydratase: acnA.
(4) Isocitrate => Glyoxylate. Reaction R00479. No gene is listed for this step.
(5) Acetyl-CoA + Glyoxylate => (S)-Malate. Reaction R00472 or R00473 then R10612. No gene is listed for this step.
(6) (S)-Malate <=> Oxaloacetate. (S)-Malate + NAD+ <=> Oxaloacetate + NADH + H+ (R00342, EC 1.1.1.37). Catalysed by malate dehydrogenase: mdh (SD1155_06240).

Further reactions
- Acetyl-CoA => Acetoacetyl-CoA. 2 Acetyl-CoA <=> CoA + Acetoacetyl-CoA (R00238, EC 2.3.1.9). Catalysed by acetyl-CoA C-acetyltransferase: SD1155_04510.
- 2-Phosphoglycolate => Glycolate. 2-Phosphoglycolate + H2O <=> Glycolate + Orthophosphate (R01334, EC 3.1.3.18). Catalysed by phosphoglycolate phosphatase: SD1155_05565.
- Hydrogen peroxide => Oxygen. 2 Hydrogen peroxide <=> Oxygen + 2 H2O (R00009, EC 1.11.1.6). Catalysed by catalase: SD1155_08825.
- Glycine => L-Serine. 5,10-Methylenetetrahydrofolate + Glycine + H2O <=> Tetrahydrofolate + L-Serine (R00945, EC 2.1.2.1). Catalysed by glycine hydroxymethyltransferase: SD1155_00270.
- Hydroxypyruvate => D-Glycerate. D-Glycerate + NAD+ <=> Hydroxypyruvate + NADH + H+ (R01388, EC 1.1.1.26). Catalysed by glyoxylate reductase: SD1155_07000.
- Glycine => Ammonia. Glycine + Tetrahydrofolate + NAD+ <=> 5,10-Methylenetetrahydrofolate + Ammonia + CO2 + NADH + H+ (R01221, EC 1.4.1.27). Catalysed by glycine cleavage system P protein (glycine dehydrogenase) subunit 1: SD1155_09765; glycine cleavage system P protein (glycine dehydrogenase) subunit 2: SD1155_09760; dihydrolipoyl dehydrogenase: lpdA (SD1155_07760), lpdA (SD1155_02160), lpdA (SD1155_09660); glycine cleavage system T protein (aminomethyltransferase): gcvT (SD1155_09770); glycine cleavage system H protein: gcvH (SD1155_06885).
- Formate <=> CO2. Formate + NAD+ <=> H+ + CO2 + NADH (R00519, EC 1.17.1.9). Catalysed by formate dehydrogenase major subunit: SD1155_01210.
- Glycolaldehyde <=> Glycolate. Glycolaldehyde + NAD+ + H2O <=> Glycolate + NADH + H+ (R01333, EC 1.2.1.21). Catalysed by lactaldehyde dehydrogenase / glycolaldehyde dehydrogenase: SD1155_02295.
- Glycolate <=> Glyoxylate. Glycolate + NAD+ <=> Glyoxylate + NADH + H+ (R00717, EC 1.1.1.26). Catalysed by glyoxylate reductase: SD1155_07000.
- L-Glutamate => L-Glutamine. ATP + L-Glutamate + Ammonia <=> ADP + Orthophosphate + L-Glutamine (R00253, EC 6.3.1.2). Catalysed by glutamine synthetase: glnA (SD1155_08710).
- D-Glycerate => 2-Phospho-D-glycerate. D-Glycerate + ATP <=> 2-Phospho-D-glycerate + ADP (R08572, EC 2.7.1.165). Catalysed by glycerate 2-kinase: SD1155_01890, SD1155_06485.
- Acetate => Acetyl-CoA. ATP + Acetate + CoA <=> AMP + Diphosphate + Acetyl-CoA (R00235, EC 6.2.1.1). Catalysed by acetyl-CoA synthetase: SD1155_10695, SD1155_02855.
- N-Formylderivatives => Formate. Formamide + H2O <=> Formate + Ammonia (R00524, EC 3.5.1.49). Catalysed by formamidase: SD1155_03895.

Modules complete in this genome
- Glycine cleavage system (M00621)
